EMBL GEMs Nocardia arizonensis W9405: Amino Acid Metabolism
Organism: Nocardia arizonensis W9405
3 reactions and 5 genes.
The model file names no subsystems; reactions are grouped by the subsystem or pathway that their identifiers have in BiGG, VMH, KEGG or MetaCyc, so a group may be only a fragment of its pathway.

reaction | equation | compartment | EC | gene rule | PMID
ALAD_L: L-alanine dehydrogenase | L-Alanine + H2O + NAD+ => H+ + NADH + Ammonium + Pyruvate | cytosol | 1.4.1.1 | WP_054813332.1 | -
PLPS: Pyridoxal-5-phosphate synthase | Glyceraldehyde 3-phosphate + L-Glutamine + Alpha-D-Ribose 5-phosphate => L-Glutamate + H+ + 3 H2O + Phosphate + Pyridoxal 5'-phosphate | cytosol | - | WP_054814054.1 and WP_054814057.1 | -
ORNTAC: Ornithine transacetylase | N2-Acetyl-L-ornithine + L-Glutamate <=> N-Acetyl-L-glutamate + Ornithine | cytosol | 2.3.1.35 | WP_054811286.1 or WP_054815729.1 | -